# Inositol phosphate metabolism - Pasteurellaceae bacterium NI1060
KEGG pathway pban00562
Organism: Pasteurellaceae bacterium NI1060 (Prokaryotes > Bacteria > other Gammaproteobacteria > unclassified Pasteurellaceae)
The steps and any description are KEGG's general ones. This genome's genes are matched to them by orthology.
Only part of this genome's gene assignments is listed here.
Class: Metabolism > Carbohydrate metabolism

## Reactions
- 1D-myo-Inositol 3-phosphate => myo-Inositol. 1D-myo-Inositol 3-phosphate + H2O <=> myo-Inositol + Orthophosphate (R01187, EC 3.1.3.25). Catalysed by myo-inositol-1(or 4)-monophosphatase: AC062_0161.
- Inositol 1-phosphate => myo-Inositol. Inositol 1-phosphate + H2O <=> myo-Inositol + Orthophosphate (R01185, EC 3.1.3.25). Catalysed by myo-inositol-1(or 4)-monophosphatase: AC062_0161.
- myo-Inositol <=> 2,4,6/3,5-Pentahydroxycyclohexanone. myo-Inositol + NAD+ <=> 2,4,6/3,5-Pentahydroxycyclohexanone + NADH + H+ (R01183, EC 1.1.1.18). Catalysed by myo-inositol 2-dehydrogenase / D-chiro-inositol 1-dehydrogenase: AC062_1442.
- 2,4,6/3,5-Pentahydroxycyclohexanone <=> 3D-3,5/4-Trihydroxycyclohexane-1,2-dione. 2,4,6/3,5-Pentahydroxycyclohexanone <=> 3D-3,5/4-Trihydroxycyclohexane-1,2-dione + H2O (R02782, EC 4.2.1.44). Catalysed by inosose dehydratase: AC062_1441.
- 2-Deoxy-5-keto-D-gluconic acid => 2-Deoxy-5-keto-D-gluconic acid 6-phosphate. 2-Deoxy-5-keto-D-gluconic acid + ATP <=> 2-Deoxy-5-keto-D-gluconic acid 6-phosphate + ADP (R05661, EC 2.7.1.92). Catalysed by 5-dehydro-2-deoxygluconokinase: AC062_1439.
- 3-Oxopropanoate => Acetyl-CoA. 3-Oxopropanoate + CoA + NAD+ <=> Acetyl-CoA + CO2 + NADH + H+ (R00705, EC 1.2.1.18, 1.2.1.27). Catalysed by malonate-semialdehyde dehydrogenase (acetylating) / methylmalonate-semialdehyde dehydrogenase: AC062_1436.
- 3-Oxopropanoate => Acetyl-CoA. 3-Oxopropanoate + CoA + NADP+ <=> Acetyl-CoA + CO2 + NADPH + H+ (R00706, EC 1.2.1.18). Catalysed by malonate-semialdehyde dehydrogenase (acetylating) / methylmalonate-semialdehyde dehydrogenase: AC062_1436.
- Glycerone phosphate => D-Glyceraldehyde 3-phosphate. D-Glyceraldehyde 3-phosphate <=> Glycerone phosphate (R01015, EC 5.3.1.1). Catalysed by triosephosphate isomerase (TIM): AC062_1201.
- myo-Inositol 4-phosphate => myo-Inositol. myo-Inositol 4-phosphate + H2O <=> myo-Inositol + Orthophosphate (R01186, EC 3.1.3.25). Catalysed by myo-inositol-1(or 4)-monophosphatase: AC062_0161.
- 1D-chiro-Inositol <=> 1-Keto-D-chiro-inositol. 1D-chiro-Inositol + NAD+ <=> 1-Keto-D-chiro-inositol + NADH + H+ (R09951, EC 1.1.1.369). Catalysed by myo-inositol 2-dehydrogenase / D-chiro-inositol 1-dehydrogenase: AC062_1442.
